Organism: Micromonospora sagamiensis. Proteins placed by automatic annotation (unreviewed entries).

Sub-pathway: L-serine from 3-phospho-D-glycerate
Step 1 of 3: phosphoglycerate dehydrogenase (EC 1.1.1.95); 2-oxoglutarate reductase (EC 1.1.1.399). Genes: JD81_04366 (A0A562WLR0)
  (2R)-3-phosphoglycerate + NAD(+) = 3-phosphooxypyruvate + NADH + H(+) [RHEA:12641]
  (R)-2-hydroxyglutarate + NAD(+) = 2-oxoglutarate + NADH + H(+) [RHEA:49612]
Step 2 of 3: phosphoserine transaminase (EC 2.6.1.52). Genes: JD81_05161 (A0A562WN76)
  O-phospho-L-serine + 2-oxoglutarate = 3-phosphooxypyruvate + L-glutamate [RHEA:14329]
  4-(phosphooxy)-L-threonine + 2-oxoglutarate = (R)-3-hydroxy-2-oxo-4-phosphooxybutanoate + L-glutamate [RHEA:16573]

Pathway: L-serine biosynthesis (amino-acid biosynthesis) in Micromonospora sagamiensis.
